Reactions with no subsystem in unclassified Succinatimonas (metagenomic species pangenome msp_1526) (part 1 of 2)
Subsystem of Gut microbiome atlas model msp_1526, a genome-scale metabolic model of unclassified Succinatimonas (metagenomic species pangenome msp_1526). It holds 311 reactions.

1. Triphosphate phosphohydrolase, EC 3.6.1.25, 3.6.1.1
   Phosphate + PPi -> H2O + Triphosphate  (cytosol)

2. ATP:polyphosphate phosphotransferase, EC 2.7.4.1
   ADP + H+ + Triphosphate -> ATP + PPi  (cytosol)

3. adenylate kinase (Inorganic triphosphate), EC 2.7.4.3
   AMP + H+ + Triphosphate <-> ADP + PPi  (cytosol)

4. Adenosine 3',5'-bisphosphate 3'(2')-phosphohydrolase, EC 3.1.3.7
   H2O + Adenosine 3-5-bisphosphate -> Phosphate + AMP + H+  (cytosol)

5. Acetamide amidohydrolase, EC 3.5.1.4
   H2O + Acetamide -> NH3 + Acetate  (cytosol)

6. ATP:D-fructose 6-phosphotransferase, EC 2.7.1.1, 2.7.1.4
   ATP + D-Fructose -> ADP + D-fructose-6-phosphate  (cytosol)

7. Pyrophosphate:D-fructose-6-phosphate 1-phosphotransferase, EC 2.7.1.90
   PPi + D-fructose-6-phosphate -> Phosphate + H+ + D-fructose-1,6-bisphosphate  (cytosol)

8. CTP:D-fructose-6-phosphate 1-phosphotransferase, EC 2.7.1.11
   CTP + D-fructose-6-phosphate -> CDP + D-fructose-1,6-bisphosphate  (cytosol)

9. CTP:pyruvate O2-phosphotransferase, EC 2.7.1.40
   Phosphoenolpyruvate + CDP -> Pyruvate + CTP  (cytosol)

10. L-2,4-Diaminobutanoate:pyruvate aminotransferase, EC 2.6.1.46
   Pyruvate + L-2,4-Diaminobutyrate <-> L-Alanine + L-Aspartate4-semialdehyde  (cytosol)

11. N-Acetylmuramoyl-Ala amidohydrolase, EC 3.5.1.28
   H2O + N-Acetylmuramoyl-Ala <-> L-Alanine + N-Acetyl-D-muramoate  (cytosol)

12. N-Acetylmuramoyl-Ala amidohydrolase, EC 3.5.1.28
   H2O + N-Acetylmuramoyl-Ala <-> L-Alanine + N-Acetylmuramate  (cytosol)

13. Biomass_Bacteria
   54.613 H2O + 59.98 ATP + 0.001787 NAD + 4.5e-05 NADH + 0.000335 NADPH + 0.000112 NADP + 0.000168 CoA + 0.01128 NH3 + 0.000223 FAD + 0.000223 Pyridoxal phosphate + 0.000223 S-Adenosyl-L-methionine + 0.000279 Acetyl-CoA + 0.2557 L-Glutamate + 0.000223 Heme + 0.003008 Mn2+ + 0.5953 Glycine + 0.003008 Zn2+ + 0.4991 L-Alanine + 0.2091 GTP + 0.3334 L-Lysine + 0.2342 L-Aspartate + 0.000223 GSH + 0.00376 Sulfate + 0.2874 L-Arginine + 0.1298 CTP + 0.2557 L-Glutamine + 0.2097 L-Serine + 0.000223 TPP + 0.003008 Cu2+ + 0.1493 L-Methionine + 0.1401 UTP + 0.004512 Ca2+ + 0.05523 L-Tryptophan + 0.18 L-Phenylalanine + 0.134 L-Tyrosine + 3.1e-05 Malonyl-CoA + 9.8e-05 Succinyl-CoA + 0.08899 L-Cysteine + 0.000223 Tetrahydrofolate + 0.004512 Cl- + 0.4378 L-Leucine + 0.02481 dATP + 0.03327 Putrescine + 0.0921 L-Histidine + 0.000223 5-10-Methylenetetrahydrofolate + 0.2148 L-Proline + 0.2342 L-Asparagine + 0.003008 Co2+ + 0.4119 L-Valine + 0.2465 L-Threonine + 0.000223 10-Formyltetrahydrofolate + 0.000223 Chorismate + 0.000223 Riboflavin + 0.02561 dGTP + 0.007519 Mg + 0.006744 Spermidine + 0.2823 L-Isoleucine + 0.000223 5-Methyltetrahydrofolate + 0.02561 dCTP + 0.02481 TTP + 0.000223 Siroheme + 5.5e-05 Bactoprenyl diphosphate + 0.006767 Fe2+ + 0.006767 fe3 + 0.001345 two linked disacharide tripeptide murein units (uncrosslinked, middle of chain) + 0.000605 two disacharide linked murein units, tripeptide crosslinked tetrapeptide (A2pm->D-ala) (middle of chain) + 0.005381 two linked disacharide tetrapeptide murein units (uncrosslinked, middle of chain) + 0.005448 two disacharide linked murein units, tetrapeptide corsslinked tetrapeptide (A2pm->D-ala) (middle of chain) + 0.000673 three disacharide linked murein units (tetrapeptide crosslinked tetrapeptide (A2pm->D-ala) & tetrapeptide corsslinked tetrapeptide (A2pm->D-ala)) (middle of chain) -> 59.81 ADP + 58.8062 Phosphate + 0.7498 PPi + 59.81 H+ + Biomass  (cytosol)

14. 2-Acetolactate pyruvate-lyase (carboxylating), EC 2.2.1.6
   TPP + ALCTT <-> Pyruvate + 2-Hydroxyethyl-ThPP  (cytosol)

15. rxn05938, EC 1.2.7.1
   CoA + Pyruvate + Oxidizedferredoxin -> CO2 + Acetyl-CoA + H+ + Reducedferredoxin  (cytosol)

16. Acetyl-CoA:maltose O-acetyltransferase, EC 2.3.1.79
   Acetyl-CoA + Maltose -> CoA + Acetyl-maltose  (cytosol)

17. Acetyl-CoA:chloramphenicol O3-acetyltransferase, EC 2.3.1.28
   Acetyl-CoA + Chloramphenicol -> CoA + Chloramphenicol 3-acetate  (cytosol)

18. KAS8, EC 2.3.1.41
   14 NADPH + Acetyl-CoA + 20 H+ + 7 Malonyl-CoA -> 6 H2O + 14 NADP + 8 CoA + 7 CO2 + Palmitate  (cytosol)

19. b-ketoacyl synthetase (n-C14:0), EC 2.3.1.41
   12 NADPH + Acetyl-CoA + 17 H+ + 6 Malonyl-CoA -> 5 H2O + 12 NADP + 7 CoA + 6 CO2 + Myristic acid  (cytosol)

20. Acyl-CoA:beta-D-galactoside 6-acetyltransferase, EC 2.3.1.18
   Acetyl-CoA + beta-D-Galactoside -> CoA + 6-Acetyl-beta-D-galactoside  (cytosol)

21. Acetyl-CoA:carbon-dioxide ligase (ADP-forming), EC 6.4.1.2
   Acetyl-CoA + Carboxybiotin-carboxyl-carrier protein -> Malonyl-CoA + Holo-[carboxylase]  (cytosol)

22. KAS1, EC 2.3.1.41
   10 NADPH + 14 H+ + 5 Malonyl-CoA + Isobutyryl-CoA -> 4 H2O + 10 NADP + 6 CoA + 5 CO2 + fa1  (cytosol)

23. KAS11, EC 2.3.1.41
   12 NADPH + 17 H+ + 6 Malonyl-CoA + Isovaleryl-CoA -> 5 H2O + 12 NADP + 7 CoA + 6 CO2 + fa11  (cytosol)

24. KAS12, EC 2.3.1.41
   12 NADPH + 17 H+ + 6 Malonyl-CoA + 2-Methylbutyryl-CoA -> 5 H2O + 12 NADP + 7 CoA + 6 CO2 + fa12  (cytosol)

25. KAS3, EC 2.3.1.41
   10 NADPH + 14 H+ + 5 Malonyl-CoA + Isovaleryl-CoA -> 4 H2O + 10 NADP + 6 CoA + 5 CO2 + fa3  (cytosol)

26. KAS4, EC 2.3.1.41
   10 NADPH + 14 H+ + 5 Malonyl-CoA + 2-Methylbutyryl-CoA -> 4 H2O + 10 NADP + 6 CoA + 5 CO2 + fa4  (cytosol)

27. KAS6, EC 2.3.1.41
   12 NADPH + 17 H+ + 6 Malonyl-CoA + Isobutyryl-CoA -> 5 H2O + 12 NADP + 7 CoA + 6 CO2 + fa6  (cytosol)

28. b-ketoacyl synthetase (Anteiso-C17:1), EC 2.3.1.41
   11 NADPH + 16 H+ + 6 Malonyl-CoA + 2-Methylbutyryl-CoA <-> 5 H2O + 11 NADP + 7 CoA + 6 CO2 + Fatty acid (Anteiso-C17:1)  (cytosol)

29. b-ketoacyl synthetase (n-C18:0), EC 2.3.1.41
   16 NADPH + Acetyl-CoA + 23 H+ + 8 Malonyl-CoA -> 7 H2O + 16 NADP + 9 CoA + 8 CO2 + ocdca  (cytosol)

30. b-ketoacyl synthetase (n-C18:1), EC 2.3.1.41
   15 NADPH + Acetyl-CoA + 22 H+ + 8 Malonyl-CoA -> 7 H2O + 15 NADP + 9 CoA + 8 CO2 + octadecenoate  (cytosol)

31. b-ketoacyl synthetase (Iso-C16:1), EC 2.3.1.41
   11 NADPH + 16 H+ + 6 Malonyl-CoA + Isobutyryl-CoA <-> 5 H2O + 11 NADP + 7 CoA + 6 CO2 + Fatty acid (Iso-C16:1)  (cytosol)

32. b-ketoacyl synthetase (n-C16:1), EC 2.3.1.41
   13 NADPH + Acetyl-CoA + 19 H+ + 7 Malonyl-CoA -> 6 H2O + 13 NADP + 8 CoA + 7 CO2 + hexadecenoate  (cytosol)

33. b-ketoacyl synthetase (Iso-C17:1), EC 2.3.1.41
   11 NADPH + 16 H+ + 6 Malonyl-CoA + Isovaleryl-CoA <-> 5 H2O + 11 NADP + 7 CoA + 6 CO2 + Fatty acid (Iso-C17:1)  (cytosol)

34. biotin-carboxyl-carrier-protein:carbon-dioxide ligase (ADP-forming), EC 6.3.4.14
   ATP + H2CO3 + Holo-[carboxylase] <-> ADP + Phosphate + H+ + Carboxybiotin-carboxyl-carrier protein  (cytosol)

35. D-glucose O-acetyltransferase, EC 2.3.1.79
   Acetyl-CoA + D-Glucose -> CoA + 6-Acetyl-D-glucose  (cytosol)

36. Spermidine acetyltransferase (N8), EC 2.3.1.57
   Acetyl-CoA + Spermidine -> CoA + H+ + N8-Acetylspermidine  (cytosol)

37. Spermidine acetyltransferase (spermine), EC 2.3.1.57
   2 Acetyl-CoA + Spermine -> 2 CoA + 2 H+ + N1,N12-Diacetylspermine  (cytosol)

38. Enoyl-CoA hydratase/aldolase
   H2O + 4-Coumaroyl-CoA <-> Acetyl-CoA + p-Hydroxybenzaldehyde  (cytosol)

39. 4-hydroxybenzoyl-CoA formation
   H2O + NAD + CoA + 4-Coumaroyl-CoA <-> NADH + Acetyl-CoA + H+ + 4-hydroxybenoyl-CoA  (cytosol)

40. acetyl-CoA:phosphinothricin N-acetyltransferase, EC 2.3.1.183
   Acetyl-CoA + Phosphinothricin <-> CoA + N-Acetylphinothricin  (cytosol)

41. 4-hydroxybenzoate formation
   H2O + 4-hydroxybenoyl-CoA <-> CoA + H+ + 4-Hydroxybenzoate  (cytosol)

42. 4-hydroxy-benzyl-alcohol dehydrogenase
   NAD + 4-Hydroxy-benzylalcohol <-> NADH + H+ + p-Hydroxybenzaldehyde  (cytosol)

43. L-Glutamate:ferredoxin oxidoreductase (transaminating), EC 1.4.7.1
   2 L-Glutamate + Oxidizedferredoxin <-> 2-Oxoglutarate + L-Glutamine + 2 H+ + Reducedferredoxin  (cytosol)

44. 4-Hydroxy-L-glutamate:2-oxoglutarate aminotransferase, EC 2.6.1.23, 2.6.1.1
   2-Oxoglutarate + 4-Hydroxy-L-glutamate <-> L-Glutamate + 4-Hydroxy-2-oxoglutarate  (cytosol)

45. 10-Formyltetrahydrofolate:L-glutamate ligase (ADP-forming), EC 6.3.2.12, 6.3.2.17
   ATP + L-Glutamate + 10-Formyltetrahydrofolate -> ADP + Phosphate + H+ + 10-Formyl-THF-L-glutamate  (cytosol)

46. 10-Formyltetrahydrofolyl L-glutamate:L-glutamate gamma-ligase, EC 6.3.2.17
   ATP + L-Glutamate + 10-Formyl-THF-L-glutamate -> ADP + Phosphate + H+ + 10-Formyl-THF-polyglutamate  (cytosol)

47. Aromatic-amino-acid:2-oxoglutarate aminotransferase, EC 2.6.1.57
   L-Glutamate + Aromatic oxo acid -> 2-Oxoglutarate + 3 H+ + Aromatic amino acid  (cytosol)

48. Oxalosuccinate:NADP+ oxidoreductase (decarboxylating), EC 1.1.1.42
   NADPH + CO2 + 2-Oxoglutarate -> NADP + 2 H+ + Oxalosuccinate  (cytosol)

49. rxn11732, EC 1.1.1.95
   NADH + 2-Oxoglutarate + H+ -> NAD + 2-Hydroxyglutarate  (cytosol)

50. 2-oxobutanoate:ferredoxin 2-oxidoreductase (CoA-propionylating), EC 1.2.7.1, 1.2.7.2
   CoA + 2-Oxobutyrate + Oxidizedferredoxin <-> CO2 + H+ + Propionyl-CoA + Reducedferredoxin  (cytosol)

51. Phosphoenolpyruvate:protein-L-histidine N-pros-phosphotransferase, EC 2.7.3.9
   Pyruvate + H+ + Protein N-pros-phosphohistidine -> Phosphoenolpyruvate + Protein histidine  (cytosol)

52. UTP:pyruvate O2-phosphotransferase, EC 2.7.1.40
   UDP + Phosphoenolpyruvate -> Pyruvate + UTP  (cytosol)

53. PDH2, EC 1.2.7.1
   CoA + Pyruvate + FMN + H+ -> CO2 + Acetyl-CoA + FMNH2  (cytosol)

54. TMDSf, EC 2.1.1.45
   5-10-Methylenetetrahydrofolate + dUMP + FMNH2 <-> FMN + Tetrahydrofolate + dTMP  (cytosol)

55. 5,6,7,8-Tetrahydrofolate:NAD+ oxidoreductase, EC 1.5.1.3
   NAD + Tetrahydrofolate -> NADH + 3 H+ + Folate  (cytosol)

56. 5,6,7,8-Tetrahydrofolate:NADP+ oxidoreductase, EC 1.5.1.3
   NADP + Tetrahydrofolate -> NADPH + 3 H+ + Folate  (cytosol)

57. Hypothetical enzyme
   H2O + Pyruvate + Glyceraldehyde3-phosphate -> Phosphate + CO2 + 1-Deoxy-D-xylulose  (cytosol)

58. thiazole synthesis from xylulose
   L-Tyrosine + L-Cysteine + 1-Deoxy-D-xylulose -> H2O + CO2 + NH3 + Pyruvate + 2 H+ + 4-Methyl-5--2-hydroxyethyl-thiazole + 4-Hydroxy-benzylalcohol  (cytosol)

59. rxn90004, EC 2.7.1.40
   Pyruvate + dCTP <-> Phosphoenolpyruvate + dCDP  (cytosol)

60. ITP:pyruvate O2-phosphotransferase, EC 2.7.1.40
   Phosphoenolpyruvate + IDP -> Pyruvate + ITP  (cytosol)

61. rxn90005, EC 2.7.1.40
   Pyruvate + TTP <-> Phosphoenolpyruvate + dTDP  (cytosol)

62. ITP:D-fructose-6-phosphate 1-phosphotransferase, EC 2.7.1.11
   ITP + D-fructose-6-phosphate -> IDP + D-fructose-1,6-bisphosphate  (cytosol)

63. adentylate kinase (ITP), EC 2.7.4.3
   AMP + ITP <-> ADP + IDP  (cytosol)

64. ITP:Sedoheptulose 7-phosphate 1-phosphotransferase, EC 2.7.1.11
   ITP + Sedoheptulose7-phosphate -> IDP + Sedoheptulose 1,7-bisphosphate  (cytosol)

65. UTP:D-fructose-6-phosphate 1-phosphotransferase, EC 2.7.1.11
   UTP + D-fructose-6-phosphate -> UDP + D-fructose-1,6-bisphosphate  (cytosol)

66. UTP:Sedoheptulose 7-phosphate 1-phosphotransferase, EC 2.7.1.11
   UTP + Sedoheptulose7-phosphate -> UDP + Sedoheptulose 1,7-bisphosphate  (cytosol)

67. UDP-N-acetylglucosamine diphosphorylase, EC 2.7.7.23
   UTP + N-Acetyl-D-glucosamine1-phosphate <-> PPi + UDP-N-acetyl-D-galactosamine  (cytosol)

68. UDP-N-acetyl-D-galactosamine pyrophosphohydrolase (periplasm), EC 3.6.1.45
   H2O + UDP-N-acetyl-D-galactosamine -> UMP + N-Acetyl-D-galactosamine 1-phosphate  (cytosol)

69. UDPMurAc(oyl-L-Ala-D-gamma-Glu-L-Lys-D-Ala-D-Ala):undecaprenyl-, EC 2.7.8.13
   Undecaprenylphosphate + UDP-N-acetylmuramoyl-L-alanyl-D-glutamyl-L-lysyl-D-alanyl-D-alanine <-> UMP + N-acetylmuramoyl-L-alanyl-D-glutamyl-L-lysyl-D-alanyl-D-alanine-diphosphoundecaprenol  (cytosol)

70. UDP-N-acetylglucosamine-N-acetylmuramyl-(pentapeptide)pyrophosphoryl-undecaprenol N-acetylglucosamine transferase, EC 2.4.1.227
   UDP-N-acetylglucosamine + N-acetylmuramoyl-L-alanyl-D-glutamyl-L-lysyl-D-alanyl-D-alanine-diphosphoundecaprenol <-> UDP + Undecaprenyl-diphospho-N-acetylmuramoyl-(N-acetylglucosamine)-L-alanyl-D-glutamyl-L-lysyl-D-alanyl-D-alanine  (cytosol)

71. Undecaprenyl-diphospho-N-acetylmuramoyl-(N-acetylglucosamine)-, EC 6.3.1.2
   ATP + NH3 + Undecaprenyl-diphospho-N-acetylmuramoyl-(N-acetylglucosamine)-L-alanyl-D-glutamyl-L-lysyl-D-alanyl-D-alanine -> ADP + Phosphate + H+ + Undecaprenyl-diphospho-N-acetylmuramoyl-(N-acetylglucosamine)-L-alanyl-D-glutaminyl-L-lysyl-D-alanyl-D-alanine  (cytosol)

72. (S)-2-Aceto-2-hydroxybutanoate pyruvate-lyase (carboxylating), EC 2.2.1.6
   2-Oxobutyrate + 2-Hydroxyethyl-ThPP -> TPP + 2-Aceto-2-hydroxybutanoate  (cytosol)

73. D-xylulose-5-phosphate:thiamin diphosphate, EC 2.2.1.1, 2.2.1.3
   TPP + D-Xylulose5-phosphate <-> Glyceraldehyde3-phosphate + 2-(1,2-Dihydroxyethyl)-TPP  (cytosol)

74. D-Sedoheptulose-7-phosphate:thiamin diphosphate, EC 2.2.1.1
   TPP + Sedoheptulose7-phosphate <-> ribose-5-phosphate + 2-(1,2-Dihydroxyethyl)-TPP  (cytosol)

75. CTP:Sedoheptulose 7-phosphate 1-phosphotransferase, EC 2.7.1.11
   CTP + Sedoheptulose7-phosphate -> CDP + Sedoheptulose 1,7-bisphosphate  (cytosol)

76. CTP:N-acylneuraminate cytidylyltransferase, EC 2.7.7.43
   CTP + N-Acylneuraminate -> PPi + CMP-N-acylneuraminate  (cytosol)

77. CDP-diacylglycerol synthetase (n-C12:0), EC 2.7.7.41
   CTP + 1,2-didodecanoyl-sn-glycerol 3-phosphate <-> PPi + CDP-1,2-didodecanoylglycerol  (cytosol)

78. Phosphatidylserine syntase (n-C12:0), EC 2.7.8.8
   L-Serine + CDP-1,2-didodecanoylglycerol -> CMP + H+ + phosphatidylserine didodecanoyl  (cytosol)

79. Phosphatidylserine decarboxylase (n-C12:0), EC 4.1.1.65
   2 H+ + phosphatidylserine didodecanoyl <-> CO2 + phosphatidylethanolamine didodecanoyl  (cytosol)

80. CDP-diacylglycerol synthetase (n-C14:0), EC 2.7.7.41
   CTP + 1,2-ditetradecanoyl-sn-glycerol 3-phosphate <-> PPi + CDP-1,2-ditetradecanoylglycerol  (cytosol)

81. Phosphatidylserine syntase (n-C14:0), EC 2.7.8.8
   L-Serine + CDP-1,2-ditetradecanoylglycerol -> CMP + H+ + phosphatidylserine ditetradecanoyl  (cytosol)

82. Phosphatidylserine decarboxylase (n-C14:0), EC 4.1.1.65
   2 H+ + phosphatidylserine ditetradecanoyl <-> CO2 + phosphatidylethanolamine ditetradecanoyl  (cytosol)

83. CDP-diacylglycerol synthetase (n-C14:1), EC 2.7.7.41
   CTP + 1,2-ditetradec-7-enoyl-sn-glycerol 3-phosphate <-> PPi + CDP-1,2-ditetradec-7-enoylglycerol  (cytosol)

84. Phosphatidylserine syntase (n-C14:1), EC 2.7.8.8
   L-Serine + CDP-1,2-ditetradec-7-enoylglycerol -> CMP + H+ + phosphatidylserine ditetradec-7-enoyl  (cytosol)

85. Phosphatidylserine decarboxylase (n-C14:1), EC 4.1.1.65
   2 H+ + phosphatidylserine ditetradec-7-enoyl <-> CO2 + phosphatidylethanolamine ditetradec-7-enoyl  (cytosol)

86. CDP-diacylglycerol synthetase (n-C16:0), EC 2.7.7.41
   CTP + 1,2-dihexadecanoyl-sn-glycerol 3-phosphate <-> PPi + CDP-1,2-dihexadecanoylglycerol  (cytosol)

87. Phosphatidylserine syntase (n-C16:0), EC 2.7.8.8
   L-Serine + CDP-1,2-dihexadecanoylglycerol -> CMP + H+ + phosphatidylserine dihexadecanoyl  (cytosol)

88. Phosphatidylserine decarboxylase (n-C16:0), EC 4.1.1.65
   2 H+ + phosphatidylserine dihexadecanoyl <-> CO2 + phosphatidylethanolamine dihexadecanoyl  (cytosol)

89. CDP-diacylglycerol synthetase (n-C16:1), EC 2.7.7.41
   CTP + 1,2-dihexadec-9-enoyl-sn-glycerol 3-phosphate <-> PPi + CDP-1,2-dihexadec-9-enoylglycerol  (cytosol)

90. Phosphatidylserine syntase (n-C16:1), EC 2.7.8.8
   L-Serine + CDP-1,2-dihexadec-9-enoylglycerol -> CMP + H+ + phosphatidylserine dihexadec-9-enoyl  (cytosol)

91. Phosphatidylserine decarboxylase (n-C16:1), EC 4.1.1.65
   2 H+ + phosphatidylserine dihexadec-9-enoyl <-> CO2 + phosphatidylethanolamine dihexadec-9enoyl  (cytosol)

92. CDP-diacylglycerol synthetase (n-C18:0), EC 2.7.7.41
   CTP + 1,2-dioctadecanoyl-sn-glycerol 3-phosphate <-> PPi + CDP-1,2-dioctadecanoylglycerol  (cytosol)

93. Phosphatidylserine syntase (n-C18:0), EC 2.7.8.8
   L-Serine + CDP-1,2-dioctadecanoylglycerol -> CMP + H+ + phosphatidylserine dioctadecanoyl  (cytosol)

94. Phosphatidylserine decarboxylase (n-C18:0), EC 4.1.1.65
   2 H+ + phosphatidylserine dioctadecanoyl <-> CO2 + phosphatidylethanolamine dioctadecanoyl  (cytosol)

95. CDP-diacylglycerol synthetase (n-C18:1), EC 2.7.7.41
   CTP + 1,2-dioctadec-11-enoyl-sn-glycerol 3-phosphate <-> PPi + CDP-1,2-dioctadec-11-enoylglycerol  (cytosol)

96. Phosphatidylserine syntase (n-C18:1), EC 2.7.8.8
   L-Serine + CDP-1,2-dioctadec-11-enoylglycerol -> CMP + H+ + phosphatidylserine dioctadec-11-enoyl  (cytosol)

97. Phosphatidylserine decarboxylase (n-C18:1), EC 4.1.1.65
   2 H+ + phosphatidylserine dioctadec-11-enoyl <-> CO2 + phosphatidylethanolamine dioctadec-11-enoyl  (cytosol)

98. ribonucleoside-triphosphate reductase (CTP) (flavodoxin)
   CTP + flavodoxin (reduced) <-> H2O + dCTP + flavodoxin (oxidized)  (cytosol)

99. flavodoxin reductase (NADPH), EC 1.18.1.2
   NADPH + H+ + flavodoxin (oxidized) <-> NADP + flavodoxin (reduced)  (cytosol)

100. ribonucleoside-triphosphate reductase (ATP) (flavodoxin)
   ATP + flavodoxin (reduced) <-> H2O + dATP + flavodoxin (oxidized)  (cytosol)

101. phosphopantothenate-cysteine ligase, EC 6.3.2.5
   CTP + L-Cysteine + 4-phosphopantothenate -> Phosphate + H+ + CDP + (R)-4'-Phosphopantothenoyl-L-cysteine  (cytosol)

102. isoheptadecanoyl-phosphatidate cytidylyltransferase, EC 2.7.7.41
   CTP + 1,2-diisoheptadecanoyl-sn-glycerol 3-phosphate <-> PPi + CDP-1,2-diisoheptadecanoylglycerol  (cytosol)

103. isoheptadecanoyl-CDPdiacylglycerol-serine O-phosphatidyltransferase, EC 2.7.8.8
   L-Serine + CDP-1,2-diisoheptadecanoylglycerol -> CMP + H+ + Diisoheptadecanoylphosphatidylserine  (cytosol)

104. anteisoheptadecanoyl-phosphatidate cytidylyltransferase, EC 2.7.7.41
   CTP + 1,2-dianteisoheptadecanoyl-sn-glycerol 3-phosphate <-> PPi + CDP-1,2-dianteisoheptadecanoylglycerol  (cytosol)

105. anteisoheptadecanoyl-CDPdiacylglycerol-serine O-phosphatidyltransferase, EC 2.7.8.8
   L-Serine + CDP-1,2-dianteisoheptadecanoylglycerol -> CMP + H+ + Dianteisoheptadecanoylphosphatidylserine  (cytosol)

106. isotetradecanoyl-phosphatidate cytidylyltransferase, EC 2.7.7.41
   CTP + 1,2-diisotetradecanoyl-sn-glycerol 3-phosphate <-> PPi + CDP-1,2-diisotetradecanoylglycerol  (cytosol)

107. isotetradecanoyl-CDPdiacylglycerol-serine O-phosphatidyltransferase, EC 2.7.8.8
   L-Serine + CDP-1,2-diisotetradecanoylglycerol -> CMP + H+ + Diisotetradecanoylphosphatidylserine  (cytosol)

108. isopentadecanoyl-phosphatidate cytidylyltransferase, EC 2.7.7.41
   CTP + 1,2-diisopentadecanoyl-sn-glycerol 3-phosphate <-> PPi + CDP-1,2-diisopentadecanoylglycerol  (cytosol)

109. isopentadecanoyl-CDPdiacylglycerol-serine O-phosphatidyltransferase, EC 2.7.8.8
   L-Serine + CDP-1,2-diisopentadecanoylglycerol -> CMP + H+ + Diisopentadecanoylphosphatidylserine  (cytosol)

110. anteisopentadecanoyl-phosphatidate cytidylyltransferase, EC 2.7.7.41
   CTP + 1,2-dianteisopentadecanoyl-sn-glycerol 3-phosphate <-> PPi + CDP-1,2-dianteisopentadecanoylglycerol  (cytosol)

111. anteisopentadecanoyl-CDPdiacylglycerol-serine O-phosphatidyltransferase, EC 2.7.8.8
   L-Serine + CDP-1,2-dianteisopentadecanoylglycerol -> CMP + H+ + Dianteisopentadecanoylphosphatidylserine  (cytosol)

112. isohexadecanoyl-phosphatidate cytidylyltransferase, EC 2.7.7.41
   CTP + 1,2-diisohexadecanoyl-sn-glycerol 3-phosphate <-> PPi + CDP-1,2-diisohexadecanoylglycerol  (cytosol)

113. isohexadecanoyl-CDPdiacylglycerol-serine O-phosphatidyltransferase, EC 2.7.8.8
   L-Serine + CDP-1,2-diisohexadecanoylglycerol -> CMP + H+ + Diisohexadecanoylphosphatidylserine  (cytosol)

114. D-Glucose-6-phosphate ketol-isomerase, EC 5.3.1.9
   D-glucose-6-phosphate <-> D-fructose-6-phosphate  (cytosol)

115. trans-1,2-dihydrobenzene-1,2-diol:NADP+ oxidoreductase, EC 1.3.1.20
   NADP + trans-1,2-Dihydrobenzene-1,2-diol -> NADPH + H+ + Catechol  (cytosol)

116. Glycerophosphodiester glycerophosphohydrolase, EC 3.1.4.46
   H2O + Glycerophosphodiester -> Alcohol + Glycerol-3-phosphate  (cytosol)

117. G3POA_BS, EC 2.3.1.15
   Glycerol-3-phosphate + 0.1 Palmitoyl-CoA + 0.03 strcoa + 0.03 Myristoyl-CoA + 0.07 fa11coa + 0.17 fa12coa + 0.01 fa1coa + 0.2 fa3coa + 0.34 fa4coa + 0.05 fa6coa <-> CoA + 0.01 1ag3p_BS  (cytosol)

118. glycerol-3-phosphate O-acyltransferase, EC 2.3.1.15
   Glycerol-3-phosphate + 0.1 Palmitoyl-CoA + 0.03 strcoa + 0.03 Myristoyl-CoA + 0.07 Iso-C17:0 CoA + 0.17 Anteiso-C17:0 CoA + 0.01 Iso-C14:0 CoA + 0.2 Iso-C15:0 CoA + 0.34 Anteiso-C15:0 CoA + 0.05 Iso-C16:0 CoA <-> CoA + 0.01 1ag3p_BS  (cytosol)

119. glycerol-3-phosphate acyltransferase (C12:0), EC 2.3.1.15
   Glycerol-3-phosphate + Dodecanoyl-ACP -> ACP + 1-dodecanoyl-sn-glycerol 3-phosphate  (cytosol)

120. tetradecanoyl-ACP:[acyl-carrier-protein] transferase, EC 2.3.1.1
   CoA + Myristoyl-ACP <-> Myristoyl-CoA + ACP  (cytosol)

121. myristoyl-glycerol-3-phosphate O-acyltransferase, EC 2.3.1.15
   Glycerol-3-phosphate + Myristoyl-CoA -> CoA + 1-tetradecanoyl-sn-glycerol 3-phosphate  (cytosol)

122. 1-tetradecanoyl-sn-glycerol 3-phosphate O-acyltransferase (n-C14:0), EC 2.3.1.51
   Myristoyl-ACP + 1-tetradecanoyl-sn-glycerol 3-phosphate -> ACP + 1,2-ditetradecanoyl-sn-glycerol 3-phosphate  (cytosol)

123. 1-tetradec-7-enoyl-sn-glycerol 3-phosphate O-acyltransferase (n-C14:1), EC 2.3.1.51
   Tetradecenoyl-ACP + 1-tetradec-7-enoyl-sn-glycerol 3-phosphate <-> ACP + 1,2-ditetradec-7-enoyl-sn-glycerol 3-phosphate  (cytosol)

124. 1-octadec-7-enoyl-sn-glycerol 3-phosphate O-acyltransferase (n-C18:1), EC 2.3.1.51
   Octadecenoyl-ACP + 1-octadec-11-enoyl-sn-glycerol 3-phosphate <-> ACP + 1,2-dioctadec-11-enoyl-sn-glycerol 3-phosphate  (cytosol)

125. glycerol-3-phosphate acyltransferase (C14:1), EC 2.3.1.15
   Glycerol-3-phosphate + Tetradecenoyl-ACP <-> ACP + 1-tetradec-7-enoyl-sn-glycerol 3-phosphate  (cytosol)

126. glycerol-3-phosphate acyltransferase (C18:1), EC 2.3.1.15
   Glycerol-3-phosphate + Octadecenoyl-ACP <-> ACP + 1-octadec-11-enoyl-sn-glycerol 3-phosphate  (cytosol)

127. b-ketoacyl synthetase (Iso-C13:0), EC 2.3.1.41
   6 NADPH + 9 H+ + 3 Malonyl-acyl-carrierprotein- + Iso-C7:0 ACP <-> 3 H2O + 6 NADP + 3 CO2 + 3 ACP + Iso-C13:0 ACP  (cytosol)

128. b-ketoacyl synthetase (Iso-C14:0), EC 2.3.1.41
   8 NADPH + 12 H+ + 4 Malonyl-acyl-carrierprotein- + Iso-C6:0 ACP <-> 4 H2O + 8 NADP + 4 CO2 + 4 ACP + Iso-C14:0 ACP  (cytosol)

129. b-ketoacyl synthetase (Iso-C15:0), EC 2.3.1.41
   8 NADPH + 12 H+ + 4 Malonyl-acyl-carrierprotein- + Iso-C7:0 ACP <-> 4 H2O + 8 NADP + 4 CO2 + 4 ACP + iso-C15:0 ACP  (cytosol)

130. b-ketoacyl synthetase (C15:0), EC 2.3.1.41
   10 NADPH + 15 H+ + 5 Malonyl-acyl-carrierprotein- + Fatty Acid (n-C5:0 ACP) <-> 5 H2O + 10 NADP + 5 CO2 + 5 ACP + pentadecanoyl-ACP (n-C15:0ACP)  (cytosol)

131. b-ketoacyl synthetase (Iso-C16:0), EC 2.3.1.41
   10 NADPH + 15 H+ + 5 Malonyl-acyl-carrierprotein- + Iso-C6:0 ACP <-> 5 H2O + 10 NADP + 5 CO2 + 5 ACP + Iso-C16:0 ACP  (cytosol)

132. b-ketoacyl synthetase (Iso-C17:0), EC 2.3.1.41
   10 NADPH + 15 H+ + 5 Malonyl-acyl-carrierprotein- + Iso-C7:0 ACP <-> 5 H2O + 10 NADP + 5 CO2 + 5 ACP + Iso-C17:0 ACP  (cytosol)

133. b-ketoacyl synthetase (C17:0), EC 2.3.1.41
   12 NADPH + 18 H+ + 6 Malonyl-acyl-carrierprotein- + Fatty Acid (n-C5:0 ACP) <-> 6 H2O + 12 NADP + 6 CO2 + 6 ACP + heptadecanoyl-ACP (n-C17:0ACP)  (cytosol)

134. myristoyl-1-acylglycerol-3-phosphate O-acyltransferase, EC 2.3.1.51
   Myristoyl-CoA + 1-tetradecanoyl-sn-glycerol 3-phosphate -> CoA + 1,2-ditetradecanoyl-sn-glycerol 3-phosphate  (cytosol)

135. 1-tetradecanoyl-sn-glycerol 3-phosphate O-acyltransferase (n-C12:0), EC 2.3.1.51
   Dodecanoyl-ACP + 1-dodecanoyl-sn-glycerol 3-phosphate -> ACP + 1,2-didodecanoyl-sn-glycerol 3-phosphate  (cytosol)

136. glycerol-3-phosphate acyltransferase (C14:0), EC 2.3.1.15
   Glycerol-3-phosphate + Myristoyl-ACP -> ACP + 1-tetradecanoyl-sn-glycerol 3-phosphate  (cytosol)

137. glycerol-3-phosphate acyltransferase (C16:0), EC 2.3.1.15
   Glycerol-3-phosphate + Palmitoyl-ACP -> ACP + 1-hexadecanoyl-sn-glycerol 3-phosphate  (cytosol)

138. 1-hexadecanoyl-sn-glycerol 3-phosphate O-acyltransferase (n-C16:0), EC 2.3.1.51
   Palmitoyl-ACP + 1-hexadecanoyl-sn-glycerol 3-phosphate -> ACP + 1,2-dihexadecanoyl-sn-glycerol 3-phosphate  (cytosol)

139. palmitoyl-1-acylglycerol-3-phosphate O-acyltransferase, EC 2.3.1.51
   Palmitoyl-CoA + 1-hexadecanoyl-sn-glycerol 3-phosphate -> CoA + 1,2-dihexadecanoyl-sn-glycerol 3-phosphate  (cytosol)

140. glycerol-3-phosphate acyltransferase (C16:1), EC 2.3.1.15
   Glycerol-3-phosphate + Hexadecenoyl-ACP -> ACP + 1-hexadec-9-enoyl-sn-glycerol 3-phosphate  (cytosol)

141. 1-hexadec-7-enoyl-sn-glycerol 3-phosphate O-acyltransferase (n-C16:1), EC 2.3.1.51
   Hexadecenoyl-ACP + 1-hexadec-9-enoyl-sn-glycerol 3-phosphate -> ACP + 1,2-dihexadec-9-enoyl-sn-glycerol 3-phosphate  (cytosol)

142. glycerol-3-phosphate acyltransferase (C18:0), EC 2.3.1.15
   Glycerol-3-phosphate + Octadecanoyl-ACP -> ACP + 1-octadecanoyl-sn-glycerol 3-phosphate  (cytosol)

143. 1-octadecanoyl-sn-glycerol 3-phosphate O-acyltransferase (n-C18:0), EC 2.3.1.51
   Octadecanoyl-ACP + 1-octadecanoyl-sn-glycerol 3-phosphate -> ACP + 1,2-dioctadecanoyl-sn-glycerol 3-phosphate  (cytosol)

144. stearoyl-1-acylglycerol-3-phosphate O-acyltransferase, EC 2.3.1.51
   strcoa + 1-octadecanoyl-sn-glycerol 3-phosphate -> CoA + 1,2-dioctadecanoyl-sn-glycerol 3-phosphate  (cytosol)

145. palmitoyl-glycerol-3-phosphate O-acyltransferase, EC 2.3.1.15
   Glycerol-3-phosphate + Palmitoyl-CoA -> CoA + 1-hexadecanoyl-sn-glycerol 3-phosphate  (cytosol)

146. isoheptadecanoyl-glycerol-3-phosphate O-acyltransferase, EC 2.3.1.15
   Glycerol-3-phosphate + fa11coa -> CoA + 1-isoheptadecanoyl-sn-glycerol 3-phosphate  (cytosol)

147. isoheptadecanoyl-1-acylglycerol-3-phosphate O-acyltransferase, EC 2.3.1.51
   fa11coa + 1-isoheptadecanoyl-sn-glycerol 3-phosphate -> CoA + 1,2-diisoheptadecanoyl-sn-glycerol 3-phosphate  (cytosol)

148. anteisoheptadecanoyl-glycerol-3-phosphate O-acyltransferase, EC 2.3.1.15
   Glycerol-3-phosphate + fa12coa -> CoA + 1-anteisoheptadecanoyl-sn-glycerol 3-phosphate  (cytosol)

149. anteisoheptadecanoyl-1-acylglycerol-3-phosphate O-acyltransferase, EC 2.3.1.51
   fa12coa + 1-anteisoheptadecanoyl-sn-glycerol 3-phosphate -> CoA + 1,2-dianteisoheptadecanoyl-sn-glycerol 3-phosphate  (cytosol)

150. isotetradecanoyl-glycerol-3-phosphate O-acyltransferase, EC 2.3.1.15
   Glycerol-3-phosphate + fa1coa -> CoA + 1-isotetradecanoyl-sn-glycerol 3-phosphate  (cytosol)

151. isotetradecanoyl-1-acylglycerol-3-phosphate O-acyltransferase, EC 2.3.1.51
   fa1coa + 1-isotetradecanoyl-sn-glycerol 3-phosphate -> CoA + 1,2-diisotetradecanoyl-sn-glycerol 3-phosphate  (cytosol)

152. isopentadecanoyl-glycerol-3-phosphate O-acyltransferase, EC 2.3.1.15
   Glycerol-3-phosphate + fa3coa -> CoA + 1-isopentadecanoyl-sn-glycerol 3-phosphate  (cytosol)